Glycerolipid metabolism in Propionispora vibrioides DSM 13305
Subsystem of EMBL GEMs Propionispora vibrioides DSM 13305, a genome-scale metabolic model of Propionispora vibrioides DSM 13305. It holds 3 reactions and 6 genes.
The model file names no subsystems; reactions are grouped by the subsystem or pathway that their identifiers have in BiGG, VMH, KEGG or MetaCyc, so a group may be only a fragment of its pathway.

1. Alcohol dehydrogenase  glycerol  NADP, EC 1.1.1.72
   D-Glyceraldehyde + H+ + NADPH → Glycerol + NADP+  (cytosol)
   Genes: WP_091750062.1

2. Glycerol dehydratase, EC 4.2.1.30
   Glycerol → H2O + 3-Hydroxypropanal  (cytosol)
   Genes: WP_091747774.1 and WP_091747776.1 and WP_091747779.1

3. Dihydroxyacetone kinase, EC 2.7.1.29
   ATP + Dihydroxyacetone → ADP + Dihydroxyacetone phosphate + H+  (cytosol)
   Genes: WP_091744310.1 or WP_091745369.1

Genes: WP_091750062.1, WP_091744310.1, WP_091745369.1, WP_091747774.1, WP_091747776.1, WP_091747779.1